Glutathione biosynthesis in Saccharophagus degradans 2-40

Class: Sulfur metabolism. Proteins placed by automatic annotation (unreviewed entries).

Sub-pathway: glutathione from L-cysteine and L-glutamate
Step 2 of 2: glutathione synthase (EC 6.3.2.3). Genes: gshB (Sde_3635, Q21EI9)
  gamma-L-glutamyl-L-cysteine + glycine + ATP = glutathione + ADP + phosphate + H(+) [RHEA:13557]
